# Phenazine biosynthesis - Peribacillus sp. R9-11
KEGG pathway peri00405
Organism: Peribacillus sp. R9-11 (Prokaryotes > Bacteria > Bacilli > Peribacillus)
The steps and any description are KEGG's general ones. This genome's genes are matched to them by orthology.
Class: Metabolism > Biosynthesis of other secondary metabolites

[Reactions]
* (5S,6S)-6-Amino-5-hydroxycyclohexa-1,3-diene-1-carboxylate <=> (1R,6S)-6-Amino-5-oxocyclohex-2-ene-1-carboxylate (R09707, EC 5.3.3.17). Catalysed by trans-2,3-dihydro-3-hydroxyanthranilate isomerase: RE409_17310.
* Chorismate => Anthranilate. Chorismate + L-Glutamine <=> Anthranilate + Pyruvate + L-Glutamate (R00986, EC 4.1.3.27). Catalysed by anthranilate synthase component I: trpE (RE409_07990); anthranilate synthase component II: RE409_07995.
